Pathway: Carbon fixation in photosynthetic organisms - Ferrovum myxofaciens
KEGG pathway fmy00710
Organism: Ferrovum myxofaciens (Prokaryotes > Bacteria > Betaproteobacteria > Ferrovum)
Derived from the reference map by orthology, which does not show that the pathway is active here.
Class: Metabolism > Energy metabolism

[Reductive pentose phosphate cycle (Calvin cycle) (module M00165, complete in this genome)]
1) CO2 + D-Ribulose 1,5-bisphosphate => 3-Phospho-D-glycerate. D-Ribulose 1,5-bisphosphate + CO2 + H2O <=> 2 3-Phospho-D-glycerate (R00024, EC 4.1.1.39). Catalysed by ribulose-bisphosphate carboxylase large chain: HO273_09940; ribulose-bisphosphate carboxylase small chain: HO273_09945.
2) 3-Phospho-D-glycerate => 3-Phospho-D-glyceroyl phosphate. ATP + 3-Phospho-D-glycerate <=> ADP + 3-Phospho-D-glyceroyl phosphate (R01512, EC 2.7.2.3). Catalysed by phosphoglycerate kinase: HO273_07515.
3) 3-Phospho-D-glyceroyl phosphate => D-Glyceraldehyde 3-phosphate. D-Glyceraldehyde 3-phosphate + Orthophosphate + NAD+ <=> 3-Phospho-D-glyceroyl phosphate + NADH + H+ (R01061, EC 1.2.1.12). Catalysed by glyceraldehyde 3-phosphate dehydrogenase (phosphorylating): gap (HO273_07510).
4) D-Glyceraldehyde 3-phosphate <=> Glycerone phosphate (R01015, EC 5.3.1.1). Catalysed by triosephosphate isomerase (TIM): HO273_09435.
5) D-Glyceraldehyde 3-phosphate + Glycerone phosphate => D-Fructose 1,6-bisphosphate. D-Fructose 1,6-bisphosphate <=> Glycerone phosphate + D-Glyceraldehyde 3-phosphate (R01068, EC 4.1.2.13). Catalysed by fructose-bisphosphate aldolase, class I: HO273_03140; fructose-bisphosphate aldolase, class II: HO273_06380.
6) D-Fructose 1,6-bisphosphate => D-Fructose 6-phosphate. D-Fructose 1,6-bisphosphate + H2O <=> D-Fructose 6-phosphate + Orthophosphate (R00762, EC 3.1.3.11). Catalysed by fructose-1,6-bisphosphatase I / sedoheptulose-1,7-bisphosphatase: HO273_06395.
7) D-Fructose 6-phosphate + D-Glyceraldehyde 3-phosphate <=> D-Erythrose 4-phosphate + D-Xylulose 5-phosphate (R01067, EC 2.2.1.1). Catalysed by transketolase: tkt (HO273_06375).
8) D-Erythrose 4-phosphate + Glycerone phosphate => Sedoheptulose 1,7-bisphosphate. Sedoheptulose 1,7-bisphosphate <=> Glycerone phosphate + D-Erythrose 4-phosphate (R01829, EC 4.1.2.13). Catalysed by fructose-bisphosphate aldolase, class I: HO273_03140; fructose-bisphosphate aldolase, class II: HO273_06380.
9) From the product of step 7: D-Erythrose 4-phosphate + D-Fructose 6-phosphate => Sedoheptulose 7-phosphate + D-Glyceraldehyde 3-phosphate. Sedoheptulose 7-phosphate + D-Glyceraldehyde 3-phosphate <=> D-Erythrose 4-phosphate + D-Fructose 6-phosphate (R08575, EC 2.2.1.2). Catalysed by transaldolase: tal (HO273_12745).
10) From the product of step 8: Sedoheptulose 1,7-bisphosphate => Sedoheptulose 7-phosphate. Sedoheptulose 1,7-bisphosphate + H2O <=> Sedoheptulose 7-phosphate + Orthophosphate (R01845, EC 3.1.3.11, 3.1.3.37). Catalysed by fructose-1,6-bisphosphatase I / sedoheptulose-1,7-bisphosphatase: HO273_06395.
11) Sedoheptulose 7-phosphate + D-Glyceraldehyde 3-phosphate <=> D-Ribose 5-phosphate + D-Xylulose 5-phosphate (R01641, EC 2.2.1.1). Catalysed by transketolase: tkt.
12) D-Ribose 5-phosphate <=> D-Ribulose 5-phosphate (R01056, EC 5.3.1.6). Catalysed by ribose 5-phosphate isomerase A: rpiA (HO273_07480).
13) From the product of step 11: D-Xylulose 5-phosphate => D-Ribulose 5-phosphate. D-Ribulose 5-phosphate <=> D-Xylulose 5-phosphate (R01529, EC 5.1.3.1). Catalysed by ribulose-phosphate 3-epimerase: rpe (HO273_05710).
14) D-Ribulose 5-phosphate => D-Ribulose 1,5-bisphosphate. ATP + D-Ribulose 5-phosphate <=> ADP + D-Ribulose 1,5-bisphosphate (R01523, EC 2.7.1.19). Catalysed by phosphoribulokinase: HO273_06390.

[CAM (Crassulacean acid metabolism), dark (module M00168, complete in this genome)]
1) Phosphoenolpyruvate + CO2 => Oxaloacetate. Orthophosphate + Oxaloacetate <=> H2O + Phosphoenolpyruvate + CO2 (R00345, EC 4.1.1.31). Catalysed by phosphoenolpyruvate carboxylase: ppc (HO273_08185).
2) Oxaloacetate => (S)-Malate. (S)-Malate + NAD+ <=> Oxaloacetate + NADH + H+ (R00342, EC 1.1.1.37). Catalysed by malate dehydrogenase: HO273_02575.

[Modules complete in this genome]
* CAM (Crassulacean acid metabolism), dark (M00168)
* Reductive pentose phosphate cycle (Calvin cycle) (M00165)
